Organism: Quercus lobata
Source: MapMan bin assignment (PLAZA 5.0)

Genes assigned to this bin (2):
- QL04p077165
- QL04p077169

MapMan bin: Enzyme classification > EC_2 transferases > EC_2.6 transferase transferring nitrogenous group
Identifier: 50.2.6
Parent bin: Enzyme classification > EC_2 transferases
